UDP-N-acetyl-alpha-D-glucosamine biosynthesis in Methanolobus zinderi

Class: Nucleotide-sugar biosynthesis. Proteins placed by automatic annotation (unreviewed entries).

Sub-pathway: UDP-N-acetyl-alpha-D-glucosamine from N-acetyl-alpha-D-glucosamine 1-phosphate
Step 1 of 1: UDP-N-acetylglucosamine diphosphorylase (EC 2.7.7.23); glucosamine-1-phosphate N-acetyltransferase (EC 2.3.1.157). Genes: HWN40_09290 (A0A7D5E8H9), HWN40_09275 (A0A7D5EF31)
  N-acetyl-alpha-D-glucosamine 1-phosphate + UTP + H(+) = UDP-N-acetyl-alpha-D-glucosamine + diphosphate [RHEA:13509]
  alpha-D-glucosamine 1-phosphate + acetyl-CoA = N-acetyl-alpha-D-glucosamine 1-phosphate + CoA + H(+) [RHEA:13725]
